# Solute transport > carrier-mediated transport > choline transporter (CHER/CTL1)

Organism: Eucalyptus grandis
Source: MapMan bin assignment (PLAZA 5.0)

Genes assigned to this bin (1):
- LOC104448423 (choline transporter protein 1)

Identifier: 24.2.25
Parent bin: Solute transport > carrier-mediated transport
